Regulon: 30146.t000101 targets
Species: Ricinus communis
Database: PlantRegMap
Method: promoter scan with the factor's binding motif, no further support

Genes with the motif in their promoter (190):
29838.t000075, 29827.t000008, 30146.t000022, 29751.t000113, 30192.t000011, 30138.t000053, 29668.t000014, 29950.t000031, 29957.t000042, 29669.t000002, 29751.t000008, 29578.t000006, 30060.t000023, 30170.t000287, 29673.t000030, 30147.t000579, 30225.t000047, 33875.t000002, 41955.t000002, 30190.t000476, 30147.t000460, 29736.t000038, 29890.t000004, 29931.t000003, 29841.t000076,
30169.t000351, 56850.t000001, 30074.t000082, 46822.t000001, 29804.t000039, 30525.t000002, 30170.t000116, 29851.t000020, 27579.t000002, 28312.t000003, 30128.t000514, 29706.t000048, 29662.t000003, 29637.t000006, 30024.t000069, 29842.t000086, 30128.t000042, 33875.t000003, 29848.t000189, 29773.t000013, 35800.t000001, 30076.t000123, 29709.t000021, 30174.t000524, 30174.t000038,
28243.t000001, 29999.t000010, 27699.t000014, 30149.t000006, 29739.t000012, 30073.t000075, 31742.t000001, 30190.t000125, 29726.t000164, 34105.t000001, 30177.t000002, 29904.t000105, 30174.t000347, 29619.t000007, 35473.t000001, 29596.t000001, 28391.t000001, 55479.t000002, 30170.t000393, 30089.t000001, 29830.t000045, 30128.t000094, 30076.t000095, 30128.t000185, 29758.t000029,
30190.t000030, 28577.t000004, 29814.t000006, 30147.t000588, 29100.t000006, 30190.t000301, 29804.t000051, 29933.t000045, 57168.t000001, 29836.t000004, 30131.t000106, 30167.t000031, 30208.t000007, 36606.t000001, 28842.t000009, 29172.t000008, 30147.t000693, 28082.t000003, 34653.t000002, 29905.t000022, 30209.t000004, 29862.t000006, 60627.t00001, 60276.t000002, 30147.t000315,
29693.t000017, 29950.t000064, 29848.t000181, 30115.t000021, 30169.t000067, 29671.t000004, 32859.t000002, 29844.t000145, 30093.t000011, 60639.t00001, 27394.t000015, 30190.t000477, 29739.t000153, 29666.t000032, 30076.t000140, 30076.t000044, 32563.t000001, 30010.t000004, 29588.t000037, 29813.t000048, 30131.t000200, 30355.t000002, 27669.t000003, 29765.t000013, 28094.t000002,
29631.t000005, 29904.t000026, 29654.t000013, 30205.t000038, 30190.t000385, 29300.t000002, 28108.t000004, 30128.t000502, 30170.t000704, 29676.t000002, 30078.t000011, 30156.t000060, 29794.t000060, 29619.t000002, 29836.t000013, 42431.t000001, 40560.t000001, 29822.t000122, 30128.t000046, 29841.t000140, 29657.t000025, 29736.t000001, 29842.t000023, 30147.t000080, 30131.t000149,
34653.t000001, 29263.t000002, 28543.t000004, 30068.t000036, 30190.t000129, 30147.t000067, 29889.t000043, 30099.t000022, 29904.t000103, 30076.t000091, 29100.t000008, 28327.t000008, 27426.t000004, 29801.t000184, 27472.t000007, 28592.t000016, 31110.t000001, 29816.t000013, 58512.t000001, 40207.t000001, 30147.t000583, 30131.t000220, 34355.t000001, 29637.t000037, 28592.t000014,
29609.t000013, 30327.t000001, 29703.t000046, 30128.t000011, 37812.t000001, 29687.t000005, 28179.t000003, 28966.t000025, 27942.t000006, 33765.t000001, 29612.t000012, 29908.t000328, 27524.t000010, 30147.t000013, 29212.t000010
